Pathway: Arabinogalactan biosynthesis - Mycobacterium - Pseudactinotalea sp. HY158
KEGG pathway psei00572
Organism: Pseudactinotalea sp. HY158 (Prokaryotes > Bacteria > Actinomycetota > Pseudactinotalea)
Projected from a reference pathway through KEGG orthologs, so not all of it need apply to this organism.
Class: Metabolism > Glycan biosynthesis and metabolism

[Reactions]
  Decaprenol phosphate + UDP-N-acetyl-D-glucosamine => GlcNAc-pyrophosphoryldecaprenol. UDP-N-acetyl-D-glucosamine + Decaprenol phosphate <=> UMP + GlcNAc-pyrophosphoryldecaprenol (R12075, EC 2.7.8.35). Catalysed by UDP-GlcNAc:undecaprenyl-phosphate/decaprenyl-phosphate GlcNAc-1-phosphate transferase: GCE65_04770.
  Glycolipid 4 => Glycolipid 5. UDP-alpha-D-galactofuranose + Glycolipid 4 <=> UDP + Glycolipid 5 (R12080, EC 2.4.1.288). Catalysed by galactofuranosylgalactofuranosylrhamnosyl-N-acetylglucosaminyl-diphospho-decaprenol beta-1,5/1,6-galactofuranosyltransferase: GCE65_11575.
